One subsystem of Rhodococcus_sp__Leaf225_SEED_model (roschlec/phdproject), a genome-scale metabolic model of Rhodococcus sp. Leaf225: 7 reactions and 52 genes.
The model file names no subsystems; reactions are grouped by the subsystem or pathway that their identifiers have in BiGG, VMH, KEGG or MetaCyc, so a group may be only a fragment of its pathway.

1. (S)-3-Hydroxybutanoyl-CoA:NAD+ oxidoreductase, EC 1.1.1.211, 1.1.1.35
   NAD + (S)-3-Hydroxybutyryl-CoA ⇌ NADH + H+ + Acetoacetyl-CoA  (cytosol_0)
   Genes: (fig|1736300.4.peg.3795 and (fig|1736300.4.peg.895 or fig|1736300.4.peg.4408 or fig|1736300.4.peg.1473 or fig|1736300.4.peg.2352 or fig|1736300.4.peg.3795)) or (fig|1736300.4.peg.895 or fig|1736300.4.peg.4408 or fig|1736300.4.peg.1473 or fig|1736300.4.peg.3795 or fig|1736300.4.peg.2352)

2. Acetyl-CoA:acetyl-CoA C-acetyltransferase, EC 2.3.1.9
   2 Acetyl-CoA ⇌ CoA + Acetoacetyl-CoA  (cytosol_0)
   Genes: (fig|1736300.4.peg.594 or fig|1736300.4.peg.1165 or fig|1736300.4.peg.2351 or fig|1736300.4.peg.13 or fig|1736300.4.peg.600 or fig|1736300.4.peg.1330 or fig|1736300.4.peg.3794) or (fig|1736300.4.peg.594 or fig|1736300.4.peg.3157 or fig|1736300.4.peg.717 or fig|1736300.4.peg.3794 or fig|1736300.4.peg.1165 or fig|1736300.4.peg.600 or fig|1736300.4.peg.1330 or fig|1736300.4.peg.4399)

3. Glutaryl-CoA:(acceptor) 2,3-oxidoreductase (decarboxylating), EC 1.3.99.7
   FAD + H+ + Glutaryl-CoA ⇌ CO2 + Crotonyl-CoA + FADH2  (cytosol_0)
   Genes: fig|1736300.4.peg.555 or fig|1736300.4.peg.2768

4. Butanoyl-CoA:oxygen 2-oxidoreductase, EC 1.3.3.6, 1.3.8.1, 1.3.99.-
   Crotonyl-CoA + FADH2 → FAD + H+ + Butyryl-CoA  (cytosol_0)
   Genes: fig|1736300.4.peg.1336 or fig|1736300.4.peg.1667

5. (S)-3-Hydroxybutanoyl-CoA hydro-lyase, EC 4.2.1.-, 4.2.1.17, 4.2.1.55
   (S)-3-Hydroxybutyryl-CoA ⇌ H2O + Crotonyl-CoA  (cytosol_0)
   Genes: fig|1736300.4.peg.4405 or fig|1736300.4.peg.2701 or fig|1736300.4.peg.4412 or fig|1736300.4.peg.11 or fig|1736300.4.peg.3967 or fig|1736300.4.peg.3727 or fig|1736300.4.peg.4352 or fig|1736300.4.peg.3496 or fig|1736300.4.peg.3740 or fig|1736300.4.peg.715 or fig|1736300.4.peg.2352 or fig|1736300.4.peg.324 or fig|1736300.4.peg.4356 or fig|1736300.4.peg.293 or fig|1736300.4.peg.3620 or fig|1736300.4.peg.1750 or fig|1736300.4.peg.709 or fig|1736300.4.peg.3449 or fig|1736300.4.peg.4357 or fig|1736300.4.peg.2787 or fig|1736300.4.peg.824

6. primary_alcohol:NAD+ oxidoreductase, EC 1.1.1.1, 1.1.1.71
   NAD + 1-Alcohol ⇌ NADH + H+ + RCHO  (cytosol_0)
   Genes: fig|1736300.4.peg.3289 or fig|1736300.4.peg.2467 or fig|1736300.4.peg.1306 or fig|1736300.4.peg.4416 or fig|1736300.4.peg.1485 or fig|1736300.4.peg.719 or fig|1736300.4.peg.4055 or fig|1736300.4.peg.1176 or fig|1736300.4.peg.19 or fig|1736300.4.peg.776 or fig|1736300.4.peg.3555 or fig|1736300.4.peg.69 or fig|1736300.4.peg.81

7. (S)-3-Hydroxybutanoyl-CoA 3-epimerase, EC 5.1.2.3
   (S)-3-Hydroxybutyryl-CoA ⇌ (R)-3-Hydroxybutanoyl-CoA  (cytosol_0)
   Genes: (fig|1736300.4.peg.3795 or fig|1736300.4.peg.2352) or (fig|1736300.4.peg.2352 or fig|1736300.4.peg.3795)

Genes: fig|1736300.4.peg.3795, fig|1736300.4.peg.895, fig|1736300.4.peg.4408, fig|1736300.4.peg.1473, fig|1736300.4.peg.2352, fig|1736300.4.peg.594, fig|1736300.4.peg.1165, fig|1736300.4.peg.2351, fig|1736300.4.peg.13, fig|1736300.4.peg.600, fig|1736300.4.peg.1330, fig|1736300.4.peg.3794, fig|1736300.4.peg.3157, fig|1736300.4.peg.717, fig|1736300.4.peg.4399, fig|1736300.4.peg.555, fig|1736300.4.peg.2768, fig|1736300.4.peg.1336, fig|1736300.4.peg.1667, fig|1736300.4.peg.3289, fig|1736300.4.peg.2467, fig|1736300.4.peg.1306, fig|1736300.4.peg.4416, fig|1736300.4.peg.1485, fig|1736300.4.peg.719, fig|1736300.4.peg.4055, fig|1736300.4.peg.1176, fig|1736300.4.peg.19, fig|1736300.4.peg.776, fig|1736300.4.peg.3555, fig|1736300.4.peg.69, fig|1736300.4.peg.81, fig|1736300.4.peg.4405, fig|1736300.4.peg.2701, fig|1736300.4.peg.4412, fig|1736300.4.peg.11, fig|1736300.4.peg.3967, fig|1736300.4.peg.3727, fig|1736300.4.peg.4352, fig|1736300.4.peg.3496, fig|1736300.4.peg.3740, fig|1736300.4.peg.715, fig|1736300.4.peg.324, fig|1736300.4.peg.4356, fig|1736300.4.peg.293, fig|1736300.4.peg.3620, fig|1736300.4.peg.1750, fig|1736300.4.peg.709, fig|1736300.4.peg.3449, fig|1736300.4.peg.4357, fig|1736300.4.peg.2787, fig|1736300.4.peg.824

Subsystem: Fatty Acid Degradation